Pathway: Mucin type O-glycan biosynthesis - Bombyx mori (domestic silkworm)
KEGG pathway bmor00512
Organism: Bombyx mori (domestic silkworm) (Eukaryotes > Animals > Insects > Lepidoptera)
Derived from the reference map by orthology, which does not show that the pathway is active here.
Class: Metabolism > Glycan biosynthesis and metabolism

O-glycans are a class of glycans that modify serine or threonine residues of proteins. Biosynthesis of O-glycans starts from the transfer of N-acetylgalactosamine (GalNAc) to serine or threonine. The first GalNAc may be extended with sugars including galactose, N-acetylglucosamine, fucose, or sialic acid, but not mannose, glucose, or xylose. Depending on the sugars added, there are four common O-glycan core structures, cores 1 through 4, and an additional four, cores 5 though 8. Mucins are highly O-glycosylated glycoproteins ubiquitous in mucous secretions on cell surfaces and in body fluids. Mucin O-glycans can be branched, and many sugars or groups of sugars are antigenic. Important modifications of mucin O-glycans include O-acetylation of sialic acid and O-sulfation of galactose and N-acetylglucosamine.

Reactions:
  [Protein]-L-serine + UDP-N-acetyl-D-galactosamine => Tn antigen. UDP-N-acetyl-D-galactosamine + [Protein]-L-serine <=> UDP + Tn antigen (R05907, EC 2.4.1.41). Catalysed by polypeptide N-acetylgalactosaminyltransferase: Pgant5 (101744145), 101735893, 101738790, Pgant9 (101736088), 101737401, 101736677, Pgant7 (101735613), 101738869.
  Tn antigen => Thomsen-Friedenreich antigen. UDP-D-galactose + Tn antigen <=> UDP + Thomsen-Friedenreich antigen (R05908, EC 2.4.1.122). Catalysed by glycoprotein-N-acetylgalactosamine 3-beta-galactosyltransferase: C1GalTA (101746328).
